# Bacterial secretion system - Lysobacter gummosus
KEGG pathway lgu03070
Organism: Lysobacter gummosus (Prokaryotes > Bacteria > other Gammaproteobacteria > Lysobacter)
Derived from the reference map by orthology, which does not show that the pathway is active here.
Class: Environmental Information Processing > Membrane transport

[Genes]
* LG3211_0857: type I secretion outer membrane, TolC family protein [K12340]
* LG3211_4834: outer membrane efflux family protein [K12340]
* LG3211_0222: type III secretion apparatus lipoprotein, YscJ/HrcJ family [K03222]
* epaP (LG3211_0212): type III secretion apparatus protein, YscR/HrcR family [K03226]
* LG3211_0211: type III secretion, HrpO family protein [K03227]
* epaR (LG3211_0210): type III secretion apparatus protein SpaR/YscT/HrcT [K03228]
* LG3211_0209: type III secretion, YscU/HrpY family protein [K03229]
* LG3211_0218: type III secretion, HrcV family protein [K03230]
* LG3211_0225: putative ATP synthase yscN [K03224; EC 7.4.2.8]
* epaO (LG3211_0213): type III secretion apparatus protein, YscQ/HrcQ family [K03225]
* LG3211_0224: flagellar assembly FliH family protein [K03223]
* gspD (LG3211_4115): type II secretion system protein D [K02453]
* LG3211_4124: type II secretion system (T2SS), F family protein [K02455]
* gspG (LG3211_4123): type II secretion system protein G [K02456]
* LG3211_4122: putative general secretion pathway protein h [K02457]
* LG3211_4121: prepilin-type N-terminal cleavage/methylation domain protein [K02458]
* LG3211_4120: prepilin-type N-terminal cleavage/methylation domain protein [K02459]
* LG3211_4119: type II secretion system (T2SS), K family protein [K02460]
* LG3211_4118: fimbrial assembly family protein [K02461]
* LG3211_4117: type II secretion system (T2SS), M subtype b family protein [K02462]
* gspE (LG3211_4126): type II secretion system protein E [K02454; EC 7.4.2.8]
* secD (LG3211_3454): protein-export membrane protein SecD [K03072]
* secF (LG3211_3453): protein-export membrane protein SecF [K03074]
* secF (LG3211_3504): protein-export membrane protein SecF [K03074]
* secE (LG3211_3777): preprotein translocase, SecE subunit [K03073]
* secG (LG3211_2197): preprotein translocase, SecG subunit [K03075]
* secY (LG3211_3743): preprotein translocase, SecY subunit [K03076]
* yajC (LG3211_3455): preprotein translocase, YajC subunit [K03210]
* yidC (LG3211_5378): membrane protein insertase, YidC/Oxa1 family, N-terminal domain [K03217]
* secA (LG3211_4066): preprotein translocase, SecA subunit [K03070; EC 7.4.2.8]
* ftsY (LG3211_3477): signal recognition particle-docking protein FtsY [K03110]
* secB (LG3211_0340): protein-export chaperone SecB [K03071]
* ffh (LG3211_3232): signal recognition particle protein [K03106; EC 3.6.5.4]
* tatA (LG3211_5166): twin arginine-targeting translocase, TatA/E family protein [K03116]
* tatB (LG3211_5165): twin arginine-targeting protein translocase TatB [K03117]
* tatC (LG3211_5164): twin arginine-targeting protein translocase TatC [K03118]
* LG3211_2812: transglycosylase SLT domain protein [K03194]
* LG3211_2811: trbC/VIRB2 family protein [K03197]
* LG3211_2810: type IV secretory pathway, VirB3-like family protein [K03198]
* LG3211_1846: hypothetical protein [K03200]
* LG3211_2816: conjugal transfer family protein [K03204]
* LG3211_0153: trbL/VirB6 plasmid conjugal transfer family protein [K03201]
* LG3211_1847: trbL/VirB6 plasmid conjugal transfer family protein [K03201]
* LG3211_2805: trbL/VirB6 plasmid conjugal transfer family protein [K03201]
* LG3211_4854: trbL/VirB6 plasmid conjugal transfer family protein [K03201]
* LG3211_2817: virB8 family protein [K03203]
* LG3211_2815: bacterial conjugation TrbI-like family protein [K03195]
* LG3211_2808: type IV secretion/conjugal transfer ATPase, VirB4 family protein [K03199; EC 7.4.2.8]
* virB11 (LG3211_2814): P-type DNA transfer ATPase VirB11 [K03196; EC 7.4.2.8]
* LG3211_2791: type IV secretory system Conjugative DNA transfer family protein [K03205; EC 7.4.2.8]
* LG3211_2507: rhs element Vgr family protein [K11904]
* LG3211_2520: type VI secretion system effector, Hcp1 family protein [K11903]
* LG3211_2516: imcF-related N-terminal domain protein [K11891]
* clpV (LG3211_2508): type VI secretion ATPase, ClpV1 family [K11907]
